A KEGG organism pathway
Organism: Benincasa hispida (wax gourd) (Eukaryotes > Plants > Eudicots > Cucumber family)
The steps and any description are KEGG's general ones. This genome's genes are matched to them by orthology.

## Reaction sequence 1
1. 1D-myo-Inositol 1,3,4-trisphosphate => 1D-myo-Inositol 1,3,4,6-tetrakisphosphate. ATP + 1D-myo-Inositol 1,3,4-trisphosphate <=> ADP + 1D-myo-Inositol 1,3,4,6-tetrakisphosphate (R03429, EC 2.7.1.159). Catalysed by inositol-1,3,4-trisphosphate 5/6-kinase / inositol-tetrakisphosphate 1-kinase: 120078525, 120091042, 120087753, 120087879, 120076365; inositol-1,3,4-trisphosphate 5/6-kinase: ITPK4 (120078437).
2. 1D-myo-Inositol 1,3,4,6-tetrakisphosphate => 1D-myo-Inositol 1,3,4,5,6-pentakisphosphate. ATP + 1D-myo-Inositol 1,3,4,6-tetrakisphosphate <=> ADP + 1D-myo-Inositol 1,3,4,5,6-pentakisphosphate (R03478, EC 2.7.1.140). Catalysed by inositol-polyphosphate multikinase: 120070188.
3. 1D-myo-Inositol 1,3,4,5,6-pentakisphosphate => Phytic acid. Phytic acid + ADP <=> 1D-myo-Inositol 1,3,4,5,6-pentakisphosphate + ATP (R05202, EC 2.7.1.158). Catalysed by inositol-pentakisphosphate 2-kinase: 120086295, 120075938.

## Reaction sequence 2 (genes listed for only part of it)
1. 1-Phosphatidyl-D-myo-inositol => 1-Phosphatidyl-1D-myo-inositol 4-phosphate. ATP + 1-Phosphatidyl-D-myo-inositol <=> ADP + 1-Phosphatidyl-1D-myo-inositol 4-phosphate (R03361, EC 2.7.1.67). Catalysed by phosphatidylinositol 4-kinase A: 120077766, 120089504; phosphatidylinositol 4-kinase B: 120072659.
2. 1-Phosphatidyl-1D-myo-inositol 4-phosphate => 1-Phosphatidyl-D-myo-inositol 4,5-bisphosphate. ATP + 1-Phosphatidyl-1D-myo-inositol 4-phosphate <=> ADP + 1-Phosphatidyl-D-myo-inositol 4,5-bisphosphate (R03469, EC 2.7.1.68). Catalysed by 1-phosphatidylinositol-4-phosphate 5-kinase: PIP5K2 (120067278), 120067956, PIP5K9 (120091859), 120092194, 120082102, 120085644, 120074214, 120077484.
3. 1-Phosphatidyl-D-myo-inositol 4,5-bisphosphate => D-myo-Inositol 1,4,5-trisphosphate. 1-Phosphatidyl-D-myo-inositol 4,5-bisphosphate + H2O <=> D-myo-Inositol 1,4,5-trisphosphate + 1,2-Diacyl-sn-glycerol (R03435, EC 3.1.4.11). Catalysed by phosphatidylinositol phospholipase C, delta: 120081635, 120083188, 120083189, 120075038.
4. D-myo-Inositol 1,4,5-trisphosphate => 1D-myo-Inositol 1,3,4,5-tetrakisphosphate. Reaction R03433. No gene is listed for this step.

## Further reactions
* 1D-myo-Inositol 1,3,4,5-tetrakisphosphate => 1D-myo-Inositol 1,3,4-trisphosphate. 1D-myo-Inositol 1,3,4,5-tetrakisphosphate + H2O <=> 1D-myo-Inositol 1,3,4-trisphosphate + Orthophosphate (R03430, EC 3.1.3.56). Catalysed by type I inositol polyphosphate 5-phosphatase IP5P1/2: IP5PII (120090505).
* 1D-myo-Inositol 1,3,4-trisphosphate => D-myo-Inositol 3,4-bisphosphate. 1D-myo-Inositol 1,3,4-trisphosphate + H2O <=> D-myo-Inositol 3,4-bisphosphate + Orthophosphate (R03427, EC 3.1.3.57). Catalysed by 3'(2'), 5'-bisphosphate nucleotidase / inositol polyphosphate 1-phosphatase: 120072626.
* 1D-myo-Inositol 3-phosphate => myo-Inositol. 1D-myo-Inositol 3-phosphate + H2O <=> myo-Inositol + Orthophosphate (R01187, EC 3.1.3.25). Catalysed by myo-inositol-1(or 4)-monophosphatase: IMPL1 (120083018); inositol-phosphate phosphatase / L-galactose 1-phosphate phosphatase: 120084238, 120073866; inositol-phosphate phosphatase / L-galactose 1-phosphate phosphatase / histidinol-phosphatase: IMPL2 (120087575).
* 1-Phosphatidyl-D-myo-inositol => Inositol 1-phosphate. 1-Phosphatidyl-D-myo-inositol + H2O <=> Inositol 1-phosphate + 1,2-Diacyl-sn-glycerol (R03332, EC 3.1.4.11, 3.1.4.3). Catalysed by phospholipase C: 120067912, NPC6 (120071368), NPC2 (120071876), NPC1 (120088242); phosphatidylinositol phospholipase C, delta: 120081635, 120083188, 120083189, 120075038.
* Inositol 1-phosphate => myo-Inositol. Inositol 1-phosphate + H2O <=> myo-Inositol + Orthophosphate (R01185, EC 3.1.3.25). Catalysed by myo-inositol-1(or 4)-monophosphatase: IMPL1; inositol-phosphate phosphatase / L-galactose 1-phosphate phosphatase: 120084238, 120073866; inositol-phosphate phosphatase / L-galactose 1-phosphate phosphatase / histidinol-phosphatase: IMPL2.
* 3-Oxopropanoate => Acetyl-CoA. 3-Oxopropanoate + CoA + NAD+ <=> Acetyl-CoA + CO2 + NADH + H+ (R00705, EC 1.2.1.18, 1.2.1.27). Catalysed by malonate-semialdehyde dehydrogenase (acetylating) / methylmalonate-semialdehyde dehydrogenase: 120072618, 120078218.
* 3-Oxopropanoate => Acetyl-CoA. 3-Oxopropanoate + CoA + NADP+ <=> Acetyl-CoA + CO2 + NADPH + H+ (R00706, EC 1.2.1.18). Catalysed by malonate-semialdehyde dehydrogenase (acetylating) / methylmalonate-semialdehyde dehydrogenase: 120072618, 120078218.
* Glycerone phosphate => D-Glyceraldehyde 3-phosphate. D-Glyceraldehyde 3-phosphate <=> Glycerone phosphate (R01015, EC 5.3.1.1). Catalysed by triosephosphate isomerase (TIM): 120072652, 120087832, TIM (120089284).
* myo-Inositol => D-Glucuronate. myo-Inositol + Oxygen <=> D-Glucuronate + H2O (R01184, EC 1.13.99.1). Catalysed by inositol oxygenase: MIOX5 (120079552), 120070879, 120085669.
* myo-Inositol => 1-Phosphatidyl-D-myo-inositol. CDP-diacylglycerol + myo-Inositol <=> CMP + 1-Phosphatidyl-D-myo-inositol (R01802, EC 2.7.8.11). Catalysed by CDP-diacylglycerol--inositol 3-phosphatidyltransferase: PIS2 (120088272).
* 1-Phosphatidyl-D-myo-inositol => 1-Phosphatidyl-1D-myo-inositol 3-phosphate. ATP + 1-Phosphatidyl-D-myo-inositol <=> ADP + 1-Phosphatidyl-1D-myo-inositol 3-phosphate (R03362, EC 2.7.1.137). Catalysed by phosphatidylinositol 3-kinase: VPS34 (120076497).
* 1-Phosphatidyl-1D-myo-inositol 3-phosphate => 1-Phosphatidyl-D-myo-inositol. 1-Phosphatidyl-1D-myo-inositol 3-phosphate + H2O <=> 1-Phosphatidyl-D-myo-inositol + Orthophosphate (R03363, EC 3.1.3.67). Catalysed by phosphatidylinositol-3,4,5-trisphosphate 3-phosphatase and dual-specificity protein phosphatase PTEN: 120073028, PEN2 (120078017), PTEN1 (120089932).
* Phosphatidylinositol-3,4,5-trisphosphate => 1-Phosphatidyl-D-myo-inositol 4,5-bisphosphate. Phosphatidylinositol-3,4,5-trisphosphate + H2O <=> 1-Phosphatidyl-D-myo-inositol 4,5-bisphosphate + Orthophosphate (R04513, EC 3.1.3.67). Catalysed by phosphatidylinositol-3,4,5-trisphosphate 3-phosphatase and dual-specificity protein phosphatase PTEN: 120073028, PEN2, PTEN1.
* 1-Phosphatidyl-1D-myo-inositol 3-phosphate => 1-Phosphatidyl-1D-myo-inositol 3,5-bisphosphate. ATP + 1-Phosphatidyl-1D-myo-inositol 3-phosphate <=> ADP + 1-Phosphatidyl-1D-myo-inositol 3,5-bisphosphate (R05802, EC 2.7.1.150). Catalysed by 1-phosphatidylinositol-3-phosphate 5-kinase: FAB1C (120081583), 120069841, FAB1B (120085536), FAB1D (120086881).
* 1-Phosphatidyl-1D-myo-inositol 3,5-bisphosphate => 1-Phosphatidyl-1D-myo-inositol 5-phosphate. 1-Phosphatidyl-1D-myo-inositol 3,5-bisphosphate + H2O <=> 1-Phosphatidyl-1D-myo-inositol 5-phosphate + Orthophosphate (R10928, EC 3.1.3.95). Catalysed by myotubularin-related protein 1/2: MTM2 (120076414).
* 1-Phosphatidyl-1D-myo-inositol 3,5-bisphosphate => 1-Phosphatidyl-1D-myo-inositol 3-phosphate. 1-Phosphatidyl-1D-myo-inositol 3,5-bisphosphate + H2O <=> 1-Phosphatidyl-1D-myo-inositol 3-phosphate + Orthophosphate (R12124, EC 3.1.3.-). Catalysed by phosphatidylinositol 3,5-bisphosphate 5-phosphatase: 120068965, 120085725, 120087051, ATSAC1 (120075354).
* 1-Phosphatidyl-1D-myo-inositol 4-phosphate => 1-Phosphatidyl-D-myo-inositol. 1-Phosphatidyl-1D-myo-inositol 4-phosphate + H2O <=> 1-Phosphatidyl-D-myo-inositol + Orthophosphate (R11680, EC 3.1.3.-). Catalysed by phosphatidylinositol 4-phosphatase: SAC8 (120091329), 120073969.
* myo-Inositol => 1D-myo-Inositol 3-phosphate. ATP + myo-Inositol <=> ADP + 1D-myo-Inositol 3-phosphate (R07279, EC 2.7.1.64). Catalysed by 1D-myo-inositol 3-kinase: MIK (120082999).
* D-myo-Inositol 1,4,5-trisphosphate => 1D-myo-Inositol 1,4-bisphosphate. D-myo-Inositol 1,4,5-trisphosphate + H2O <=> 1D-myo-Inositol 1,4-bisphosphate + Orthophosphate (R03394, EC 3.1.3.56). Catalysed by type I inositol polyphosphate 5-phosphatase IP5P1/2: IP5PII.
* 1D-myo-Inositol 1,4-bisphosphate => myo-Inositol 4-phosphate. 1D-myo-Inositol 1,4-bisphosphate + H2O <=> myo-Inositol 4-phosphate + Orthophosphate (R03393, EC 3.1.3.57). Catalysed by 3'(2'), 5'-bisphosphate nucleotidase / inositol polyphosphate 1-phosphatase: 120072626.
* myo-Inositol 4-phosphate => myo-Inositol. myo-Inositol 4-phosphate + H2O <=> myo-Inositol + Orthophosphate (R01186, EC 3.1.3.25). Catalysed by myo-inositol-1(or 4)-monophosphatase: IMPL1; inositol-phosphate phosphatase / L-galactose 1-phosphate phosphatase: 120084238, 120073866; inositol-phosphate phosphatase / L-galactose 1-phosphate phosphatase / histidinol-phosphatase: IMPL2.
* D-myo-Inositol 1,4,5-trisphosphate => 1D-myo-Inositol 1,4,5,6-tetrakisphosphate. ATP + D-myo-Inositol 1,4,5-trisphosphate <=> ADP + 1D-myo-Inositol 1,4,5,6-tetrakisphosphate (R05800, EC 2.7.1.151). Catalysed by inositol-polyphosphate multikinase: 120070188.
* 1D-myo-Inositol 1,4,5,6-tetrakisphosphate => 1D-myo-Inositol 1,3,4,5,6-pentakisphosphate. ATP + 1D-myo-Inositol 1,4,5,6-tetrakisphosphate <=> ADP + 1D-myo-Inositol 1,3,4,5,6-pentakisphosphate (R05801, EC 2.7.1.151). Catalysed by inositol-polyphosphate multikinase: 120070188.
* 1D-myo-Inositol 1,3,4,5-tetrakisphosphate => D-myo-Inositol 1,4,5-trisphosphate. 1D-myo-Inositol 1,3,4,5-tetrakisphosphate + H2O <=> D-myo-Inositol 1,4,5-trisphosphate + Orthophosphate (R03434, EC 3.1.3.62). Catalysed by multiple inositol-polyphosphate phosphatase / 2,3-bisphosphoglycerate 3-phosphatase: 120081561.
* 1D-myo-Inositol 1,3,4-trisphosphate => 1D-myo-Inositol 1,3,4,5-tetrakisphosphate. ATP + 1D-myo-Inositol 1,3,4-trisphosphate <=> ADP + 1D-myo-Inositol 1,3,4,5-tetrakisphosphate (R03428, EC 2.7.1.159). Catalysed by inositol-1,3,4-trisphosphate 5/6-kinase / inositol-tetrakisphosphate 1-kinase: 120078525, 120091042, 120087753, 120087879, 120076365; inositol-1,3,4-trisphosphate 5/6-kinase: ITPK4.
* 1D-myo-Inositol 3,4,5,6-tetrakisphosphate <=> 1D-myo-Inositol 1,3,4,5,6-pentakisphosphate. ATP + 1D-myo-Inositol 3,4,5,6-tetrakisphosphate <=> ADP + 1D-myo-Inositol 1,3,4,5,6-pentakisphosphate (R03479, EC 2.7.1.134). Catalysed by inositol-1,3,4-trisphosphate 5/6-kinase / inositol-tetrakisphosphate 1-kinase: 120078525, 120091042, 120087753, 120087879, 120076365.
* D-Glucose 6-phosphate <=> 1D-myo-Inositol 3-phosphate (R07324, EC 5.5.1.4). Catalysed by myo-inositol-1-phosphate synthase: 120090718, 120074561.

This pathway is Inositol phosphate metabolism - Benincasa hispida (wax gourd).
KEGG pathway bhj00562
Class: Metabolism > Carbohydrate metabolism

## Modules complete in this genome
* Inositol phosphate metabolism, Ins(1,3,4)P3 => phytate (M00132)
* UDP-GlcA biosynthesis, myo-inositol => GlcA => UDP-GlcA (M00994)
